Pentose and glucuronate interconversions in Bacteroides reticulotermitis JCM 10512
Subsystem of EMBL GEMs Bacteroides reticulotermitis JCM 10512, a genome-scale metabolic model of Bacteroides reticulotermitis JCM 10512. It holds 3 reactions and 2 genes.
The model file names no subsystems; reactions are grouped by the subsystem or pathway that their identifiers have in BiGG, VMH, KEGG or MetaCyc, so a group may be only a fragment of its pathway.

1. Alpha-N-arabinofuranosidase
   2 H2O + Alpha-L-Arabinan (3 subunits) → 3 L-Arabinose  (extracellular space)
   Genes: WP_044164832.1

2. Ribitol transport in via proton symporter
   H+ [extracellular space] + Ribitol [extracellular space] → H+ [cytosol] + Ribitol [cytosol]

3. Ribitol dehydrogenase, EC 1.1.1.56
   Nicotinamide adenine dinucleotide + Ribitol ⇌ H+ + Nicotinamide adenine dinucleotide - reduced + D-Ribulose  (cytosol)
   Genes: WP_044164295.1

Genes: WP_044164832.1, WP_044164295.1